Cell wall organisation > hemicellulose > xyloglucan > modification and degradation > xyloglucan O-acetyltransferase *(AXY9)
Solanum tuberosum, MapMan bin assignment (Mercator4 v7, UniTato)

Identifier: 21.2.1.2.1
Parent bin: Cell wall organisation > hemicellulose > xyloglucan > modification and degradation

Genes assigned to this bin (2):
- Soltu.DM.02G020720
- Soltu.DM.03G002960
